Glycerophospholipid metabolism in Kallipyga gabonensis DSM 100575
Subsystem of AGORA2 Kallipyga gabonensis DSM 100575, a genome-scale metabolic model of Kallipyga gabonensis DSM 100575, version 2.01. It holds 35 reactions and 4 genes.
Reactions are grouped by the subsystem they have in other AGORA2 strains.

1. 1-tetradecanoyl-sn-glycerol 3-phosphate O-acyltransferase (n-C14:0), EC 2.3.1.51
   1-tetradecanoyl-sn-glycerol 3-phosphate + Myristoyl-ACP (n-C14:0ACP) => acyl carrier protein + 1,2-ditetradecanoyl-sn-glycerol 3-phosphate  (cytoplasm)
   Genes: BN2373_RS06860
   MetaNetX MNXR81582

2. CDP-diacylglycerol synthetase (n-C14:0), EC 2.7.7.41
   CTP + proton + 1,2-ditetradecanoyl-sn-glycerol 3-phosphate => CDP-1,2-ditetradecanoylglycerol + Diphosphate  (cytoplasm)
   Genes: BN2373_RS06665
   MetaNetX MNXR82152

3. Phosphatidylglycerol synthase (n-C14:0), EC 2.7.8.5
   CDP-1,2-ditetradecanoylglycerol + Glycerol 3-phosphate => CMP + proton + Phosphatidylglycerophosphate (ditetradecanoyl, n-C14:0)  (cytoplasm)
   Genes: BN2373_RS06745
   MetaNetX MNXR69693

4. 1-octadec-7-enoyl-sn-glycerol 3-phosphate O-acyltransferase (n-C18:1), EC 2.3.1.51
   1-octadec-11-enoyl-sn-glycerol 3-phosphate + cis-octadec-11-enoyl-[acyl-carrier protein] (n-C18:1) => acyl carrier protein + 1,2-dioctadec-11-enoyl-sn-glycerol 3-phosphate  (cytoplasm)
   Genes: BN2373_RS06860
   MetaNetX MNXR81588

5. CDP-diacylglycerol synthetase (n-C18:1), EC 2.7.7.41
   CTP + proton + 1,2-dioctadec-11-enoyl-sn-glycerol 3-phosphate => CDP-1,2-dioctadec-11-enoylglycerol + Diphosphate  (cytoplasm)
   Genes: BN2373_RS06665
   MetaNetX MNXR68654

6. Phosphatidylglycerol synthase (n-C18:1), EC 2.7.8.5
   CDP-1,2-dioctadec-11-enoylglycerol + Glycerol 3-phosphate => CMP + proton + Phosphatidylglycerophosphate (dioctadec-11-enoyl, n-C18:1)  (cytoplasm)
   Genes: BN2373_RS06745
   MetaNetX MNXR69699

7. diacylglycerol kinase (n-C18:0), EC 2.7.1.107
   1,2-Diacyl-sn-glycerol (dioctadecanoyl, n-C18:0) + ATP => ADP + proton + 1,2-dioctadecanoyl-sn-glycerol 3-phosphate  (cytoplasm)
   MetaNetX MNXR94183

8. CDP-diacylglycerol synthetase (n-C18:0), EC 2.7.7.41
   CTP + proton + 1,2-dioctadecanoyl-sn-glycerol 3-phosphate => CDP-1,2-dioctadecanoylglycerol + Diphosphate  (cytoplasm)
   Genes: BN2373_RS06665
   MetaNetX MNXR82154

9. Phosphatidylglycerol synthase (n-C18:0), EC 2.7.8.5
   CDP-1,2-dioctadecanoylglycerol + Glycerol 3-phosphate => CMP + proton + Phosphatidylglycerophosphate (dioctadecanoyl, n-C18:0)  (cytoplasm)
   Genes: BN2373_RS06745
   MetaNetX MNXR69698

10. phosphatidylglycerol phosphate phosphatase (n-C18:0), EC 3.1.3.27
   Water + Phosphatidylglycerophosphate (dioctadecanoyl, n-C18:0) => Phosphatidylglycerol (dioctadecanoyl, n-C18:0) + hydrogenphosphate  (cytoplasm)
   MetaNetX MNXR69686

11. stearoyl-cardiolipin synthase, EC 2.7.8.-
   2 Phosphatidylglycerol (dioctadecanoyl, n-C18:0) <=> cardiolipin (tetraoctadecanoyl, n-C18:0) + Glycerol  (cytoplasm)
   MetaNetX MNXR80555

12. Glycerol Kinase, EC 2.7.1.30
   ATP + Glycerol => ADP + Glycerol 3-phosphate + proton  (cytoplasm)
   Genes: BN2373_RS02035
   Rhea 21647; KEGG R00847; MetaNetX MNXR100348

13. glycerol-3-phosphate cytidylyltransferase, EC 2.7.7.39
   CTP + Glycerol 3-phosphate + proton => CDPglycerol + Diphosphate  (cytoplasm)
   MetaNetX MNXR99874

14. Phosphatidylglycerol synthase (n-C12:0), EC 2.7.8.5
   CDP-1,2-didodecanoylglycerol + Glycerol 3-phosphate => CMP + proton + Phosphatidylglycerophosphate (didodecanoyl, n-C12:0)  (cytoplasm)
   Genes: BN2373_RS06745
   MetaNetX MNXR69692

15. Phosphatidylglycerol synthase (n-C14:1), EC 2.7.8.5
   CDP-1,2-ditetradec-7-enoylglycerol + Glycerol 3-phosphate => CMP + proton + Phosphatidylglycerophosphate (ditetradec-7-enoyl, n-C14:1)  (cytoplasm)
   Genes: BN2373_RS06745
   MetaNetX MNXR69694

16. Phosphatidylglycerol synthase (n-C16:0), EC 2.7.8.5
   CDP-1,2-dihexadecanoylglycerol + Glycerol 3-phosphate => CMP + proton + Phosphatidylglycerophosphate (dihexadecanoyl, n-C16:0)  (cytoplasm)
   Genes: BN2373_RS06745
   MetaNetX MNXR69695

17. Phosphatidylglycerol synthase (n-C16:1), EC 2.7.8.5
   CDP-1,2-dihexadec-9-enoylglycerol + Glycerol 3-phosphate => CMP + proton + Phosphatidylglycerophosphate (dihexadec-9-enoyl, n-C16:1)  (cytoplasm)
   Genes: BN2373_RS06745
   MetaNetX MNXR69697

18. anteisopentadecanoyl-CDPdiacylglycerolsn-glycerol-3-phosphate 3-phosphatidyltransferase, EC 2.7.8.5
   CDP-1,2-dianteisopentadecanoylglycerol (12-methyl-tetradecanoyl, anteiso-C15) + Glycerol 3-phosphate => CMP + proton + Phosphatidylglycerophosphate (12-methyl-tetradecanoyl, anteiso-C15)  (cytoplasm)
   Genes: BN2373_RS06745
   MetaNetX MNXR28720

19. anteisoheptadecanoyl-CDPdiacylglycerolsn-glycerol-3-phosphate 3-phosphatidyltransferase, EC 2.7.8.5
   CDP-1,2-dianteisoheptadecanoylglycerol (14-methyl-hexadecanoyl, anteiso-C17) + Glycerol 3-phosphate => CMP + proton + Phosphatidylglycerophosphate (14-methyl-hexadecanoyl, anteiso-C17)  (cytoplasm)
   Genes: BN2373_RS06745
   MetaNetX MNXR28717

20. isotetradecanoyl-CDPdiacylglycerolsn-glycerol-3-phosphate 3-phosphatidyltransferase, EC 2.7.8.5
   CDP-1,2-diisotetradecanoylglycerol (12-methyl-tridecanoyl, iso-C14) + Glycerol 3-phosphate => CMP + proton + Phosphatidylglycerophosphate (12-methyltridecanoyl, iso-C14)  (cytoplasm)
   Genes: BN2373_RS06745
   MetaNetX MNXR28718

21. isopentadecanoyl-CDPdiacylglycerolsn-glycerol-3-phosphate 3-phosphatidyltransferase, EC 2.7.8.5
   CDP-1,2-diisopentadecanoylglycerol (13-methyl-tetradecanoyl, iso-C15) + Glycerol 3-phosphate => CMP + proton + Phosphatidylglycerophosphate (13-methyltetradecanoyl, iso-C15)  (cytoplasm)
   Genes: BN2373_RS06745
   MetaNetX MNXR28719

22. isohexadecanoyl-CDPdiacylglycerolsn-glycerol-3-phosphate 3-phosphatidyltransferase, EC 2.7.8.5
   CDP-1,2-diisohexadecanoylglycerol (14-methyl-pentadecanoyl, iso-C16) + Glycerol 3-phosphate => CMP + proton + Phosphatidylglycerophosphate (14-methylpentadecanoyl, iso-C16)  (cytoplasm)
   Genes: BN2373_RS06745
   MetaNetX MNXR28721

23. isoheptadecanoyl-CDPdiacylglycerolsn-glycerol-3-phosphate 3-phosphatidyltransferase, EC 2.7.8.5
   CDP-1,2-diisoheptadecanoylglycerol (15-methyl-hexadecanoyl, iso-C17) + Glycerol 3-phosphate => CMP + proton + Phosphatidylglycerophosphate (15-methyl-hexadecanoyl, iso-C17)  (cytoplasm)
   Genes: BN2373_RS06745
   MetaNetX MNXR28716

24. Phosphatidylserine syntase (n-C18:0), EC 2.7.8.8
   CDP-1,2-dioctadecanoylglycerol + L-serine => CMP + proton + phosphatidylserine (dioctadecanoyl, n-C18:0)  (cytoplasm)
   MetaNetX MNXR69817

25. Phosphatidylserine decarboxylase (n-C18:0), EC 4.1.1.65
   proton + phosphatidylserine (dioctadecanoyl, n-C18:0) => Carbon dioxide + phosphatidylethanolamine (dioctadecanoyl, n-C18:0)  (cytoplasm)
   MetaNetX MNXR69806

26. CDP-diacylglycerol synthetase (n-C12:0), EC 2.7.7.41
   CTP + proton + 1,2-didodecanoyl-sn-glycerol 3-phosphate => CDP-1,2-didodecanoylglycerol + Diphosphate  (cytoplasm)
   Genes: BN2373_RS06665
   MetaNetX MNXR68647

27. CDP-diacylglycerol synthetase (n-C14:1), EC 2.7.7.41
   CTP + proton + 1,2-ditetradec-7-enoyl-sn-glycerol 3-phosphate => CDP-1,2-ditetradec-7-enoylglycerol + Diphosphate  (cytoplasm)
   Genes: BN2373_RS06665
   MetaNetX MNXR68649

28. CDP-diacylglycerol synthetase (n-C16:0), EC 2.7.7.41
   CTP + proton + 1,2-dihexadecanoyl-sn-glycerol 3-phosphate => CDP-1,2-dihexadecanoylglycerol + Diphosphate  (cytoplasm)
   Genes: BN2373_RS06665
   MetaNetX MNXR82153

29. CDP-diacylglycerol synthetase (n-C16:1), EC 2.7.7.41
   CTP + proton + 1,2-dihexadec-9-enoyl-sn-glycerol 3-phosphate => CDP-1,2-dihexadec-9-enoylglycerol + Diphosphate  (cytoplasm)
   Genes: BN2373_RS06665
   MetaNetX MNXR68652

30. anteisopentadecanoyl-phosphatidate cytidylyltransferase, EC 2.7.7.41
   CTP + proton + 1,2-dianteisopentadecanoyl-sn-glycerol 3-phosphate (12-methyl-tetradecanoyl, anteiso-C15) => CDP-1,2-dianteisopentadecanoylglycerol (12-methyl-tetradecanoyl, anteiso-C15) + Diphosphate  (cytoplasm)
   Genes: BN2373_RS06665
   MetaNetX MNXR80505

31. anteisoheptadecanoyl-phosphatidate cytidylyltransferase, EC 2.7.7.41
   CTP + proton + 1,2-dianteisoheptadecanoyl-sn-glycerol 3-phosphate (14-methyl-hexadecanoyl, anteiso-C17) => CDP-1,2-dianteisoheptadecanoylglycerol (14-methyl-hexadecanoyl, anteiso-C17) + Diphosphate  (cytoplasm)
   Genes: BN2373_RS06665
   MetaNetX MNXR80502

32. isotetradecanoyl-phosphatidate cytidylyltransferase, EC 2.7.7.41
   CTP + proton + 1,2-diisotetradecanoyl-sn-glycerol 3-phosphate (12-methyl-tridecanoyl, iso-C14) => CDP-1,2-diisotetradecanoylglycerol (12-methyl-tridecanoyl, iso-C14) + Diphosphate  (cytoplasm)
   Genes: BN2373_RS06665
   MetaNetX MNXR80503

33. isopentadecanoyl-phosphatidate cytidylyltransferase, EC 2.7.7.41
   CTP + proton + 1,2-diisopentadecanoyl-sn-glycerol 3-phosphate (13-methyl-tetradecanoyl, iso-C15) => CDP-1,2-diisopentadecanoylglycerol (13-methyl-tetradecanoyl, iso-C15) + Diphosphate  (cytoplasm)
   Genes: BN2373_RS06665
   MetaNetX MNXR80504

34. isohexadecanoyl-phosphatidate cytidylyltransferase, EC 2.7.7.41
   CTP + proton + 1,2-diisohexadecanoyl-sn-glycerol 3-phosphate (14-methyl-pentadecanoyl, iso-C16) => CDP-1,2-diisohexadecanoylglycerol (14-methyl-pentadecanoyl, iso-C16) + Diphosphate  (cytoplasm)
   Genes: BN2373_RS06665
   MetaNetX MNXR80506

35. isoheptadecanoyl-phosphatidate cytidylyltransferase, EC 2.7.7.41
   CTP + proton + 1,2-diisoheptadecanoyl-sn-glycerol 3-phosphate (15-methyl-hexadecanoyl, iso-C17) => CDP-1,2-diisoheptadecanoylglycerol (15-methyl-hexadecanoyl, iso-C17) + Diphosphate  (cytoplasm)
   Genes: BN2373_RS06665
   MetaNetX MNXR80501